Organism: Selaginella moellendorffii
Source: MapMan bin assignment (PLAZA 5.0)

Genes assigned to this bin (5):
SMO334G0087, SMO347G0219, SMO230G0081, SMO270G0131, SMO244G0024

MapMan bin: Protein modification > targeting peptide maturation > plastid > plastidic signal peptidase (PLSP/TPP)
Identifier: 18.11.3.4
Parent bin: Protein modification > targeting peptide maturation > plastid
